# RNA processing > RNA modification > tRNA methylation > TRM7-TRM732/TRM734 tRNA cytidine/guanosine-methyltransferase complex > component TRM7

Organism: Brassica napus
Source: MapMan bin assignment (PLAZA 5.0)

Genes assigned to this bin (3):
- A10p33680
- C06p10940
- C09p74590

Identifier: 16.5.7.2.1
Parent bin: RNA processing > RNA modification > tRNA methylation > TRM7-TRM732/TRM734 tRNA cytidine/guanosine-methyltransferase complex
